Carbon fixation pathways in prokaryotes - Terasakiella halodenitrificans LRMN1-isolate
KEGG pathway thaf00720
Organism: Terasakiella halodenitrificans LRMN1-isolate (Prokaryotes > Bacteria > Alphaproteobacteria > Rhodospirillales)
Projected from a reference pathway through KEGG orthologs, so not all of it need apply to this organism.
Only part of this genome's gene assignments is listed here.
Class: Metabolism > Energy metabolism

[Reactions]
- (R)-Methylmalonyl-CoA <=> Succinyl-CoA (R00833, EC 5.4.99.2). Catalysed by methylmalonyl-CoA mutase: scpA (ACNI26_03760).
- Succinate => Succinyl-CoA. ATP + Succinate + CoA <=> ADP + Orthophosphate + Succinyl-CoA (R00405, EC 6.2.1.5). Catalysed by succinyl-CoA synthetase alpha subunit: sucD (ACNI26_00320); succinyl-CoA synthetase beta subunit: sucC (ACNI26_00325).
